Isopentenyl diphosphate biosynthesis via DXP pathway in [Clostridium] ultunense Esp

Class: Isoprenoid biosynthesis. Proteins placed by automatic annotation (unreviewed entries).

Sub-pathway: isopentenyl diphosphate from 1-deoxy-D-xylulose 5-phosphate
Step 2 of 6: 2-C-methyl-D-erythritol 4-phosphate cytidylyltransferase (EC 2.7.7.60). Genes: ispD (CUESP1_3291, M1Z913)
  2-C-methyl-D-erythritol 4-phosphate + CTP + H(+) = 4-CDP-2-C-methyl-D-erythritol + diphosphate [RHEA:13429]
Step 3 of 6: 4-(cytidine 5'-diphospho)-2-C-methyl-D-erythritol kinase (EC 2.7.1.148). Genes: ispE (CUESP1_0801, M1ZIU9)
  4-CDP-2-C-methyl-D-erythritol + ATP = 4-CDP-2-C-methyl-D-erythritol 2-phosphate + ADP + H(+) [RHEA:18437]
Step 4 of 6: 2-C-methyl-D-erythritol 2,4-cyclodiphosphate synthase (EC 4.6.1.12). Genes: ispF (CUESP1_3290, M1YUQ6)
  4-CDP-2-C-methyl-D-erythritol 2-phosphate = 2-C-methyl-D-erythritol 2,4-cyclic diphosphate + CMP [RHEA:23864]
Step 5 of 6: (E)-4-hydroxy-3-methylbut-2-enyl-diphosphate synthase (flavodoxin) (EC 1.17.7.3). Genes: ispG (CUESP1_1690, A0A1M4PNI5)
  (2E)-4-hydroxy-3-methylbut-2-enyl diphosphate + oxidized [flavodoxin] + H2O + 2 H(+) = 2-C-methyl-D-erythritol 2,4-cyclic diphosphate + reduced [flavodoxin] [RHEA:43604]
Step 6 of 6: 4-hydroxy-3-methylbut-2-enyl diphosphate reductase (EC 1.17.7.4). Genes: ispH (CUESP1_1748, M1Z572)
  dimethylallyl diphosphate + 2 oxidized [2Fe-2S]-[ferredoxin] + H2O = (2E)-4-hydroxy-3-methylbut-2-enyl diphosphate + 2 reduced [2Fe-2S]-[ferredoxin] + 2 H(+) [RHEA:24825]
  isopentenyl diphosphate + 2 oxidized [2Fe-2S]-[ferredoxin] + H2O = (2E)-4-hydroxy-3-methylbut-2-enyl diphosphate + 2 reduced [2Fe-2S]-[ferredoxin] + 2 H(+) [RHEA:24488]
